D-alanine biosynthesis in Rudanella paleaurantiibacter

Class: Amino-acid biosynthesis. Proteins placed by automatic annotation (unreviewed entries).

Sub-pathway: D-alanine from L-alanine
Step 1 of 1: alanine racemase (EC 5.1.1.1). Genes: F5984_19125 (A0A7J5TUQ5)
  L-alanine = D-alanine [RHEA:20249]
